A KEGG organism pathway
Organism: Candidatus Puniceispirillum marinum (Prokaryotes > Bacteria > Alphaproteobacteria > Puniceispirillum)
Genes are placed on KEGG's reference pathway by orthology. The organism may not use every step.
Only part of this genome's gene assignments is listed here.

[Reaction sequence 1]
1. L-Glutamate => gamma-L-Glutamyl-L-cysteine. ATP + L-Glutamate + L-Cysteine <=> ADP + Orthophosphate + gamma-L-Glutamyl-L-cysteine (R00894, EC 6.3.2.2). Catalysed by glutamate---cysteine ligase: SAR116_1123.
2. gamma-L-Glutamyl-L-cysteine => Glutathione. ATP + gamma-L-Glutamyl-L-cysteine + Glycine <=> ADP + Orthophosphate + Glutathione (R00497, EC 6.3.2.3). Catalysed by glutathione synthase: SAR116_1628.

[Further reactions]
  5-Oxoproline => L-Glutamate. ATP + 5-Oxoproline + 2 H2O <=> ADP + Orthophosphate + L-Glutamate (R00251, EC 3.5.2.9). Catalysed by 5-oxoprolinase (ATP-hydrolysing): SAR116_0487; 5-oxoprolinase (ATP-hydrolysing) subunit A: SAR116_1772.
  NADPH + Glutathione disulfide => NADP+ + Glutathione. 2 Glutathione + NADP+ <=> Glutathione disulfide + NADPH + H+ (R00115, EC 1.8.1.7). Catalysed by glutathione reductase (NADPH): SAR116_0683.
  Glutathione => Glutathione disulfide. Hydrogen peroxide + 2 Glutathione <=> Glutathione disulfide + 2 H2O (R00274, EC 1.11.1.9). Catalysed by glutathione peroxidase: SAR116_2363.
  Glutathione => Cys-Gly + L-Glutamate. Glutathione + H2O <=> Cys-Gly + L-Glutamate (R00494, EC 3.4.19.13). Catalysed by gamma-glutamyltranspeptidase / glutathione hydrolase: SAR116_1348.
  Cys-Gly => Glycine + L-Cysteine. Cys-Gly + H2O <=> L-Cysteine + Glycine (R00899, EC 3.4.11.1, 3.4.11.2). Catalysed by leucyl aminopeptidase: SAR116_0630, SAR116_1483; aminopeptidase N: SAR116_0100.
  Glutathione + L-Amino acid => (5-L-Glutamyl)-L-amino acid + Cys-Gly. Glutathione + L-Amino acid <=> Cys-Gly + (5-L-Glutamyl)-L-amino acid (R01262, EC 2.3.2.2). Catalysed by gamma-glutamyltranspeptidase / glutathione hydrolase: SAR116_1348.
  RX + Glutathione => R-S-Glutathione. RX + Glutathione <=> Halide + R-S-Glutathione (R03522, EC 2.5.1.18). Catalysed by glutathione S-transferase: SAR116_0032, SAR116_0230, SAR116_1238, SAR116_2368, SAR116_2377, SAR116_2447.
  R-S-Glutathione => R-S-Cysteinylglycine + L-Glutamate. R-S-Glutathione + H2O <=> R-S-Cysteinylglycine + L-Glutamate (R03916, EC 2.3.2.2). Catalysed by gamma-glutamyltranspeptidase / glutathione hydrolase: SAR116_1348.
  R-S-Cysteinylglycine => S-Substituted L-cysteine + Glycine. R-S-Cysteinylglycine + H2O <=> S-Substituted L-cysteine + Glycine (R04951, EC 3.4.11.1, 3.4.11.2). Catalysed by leucyl aminopeptidase: SAR116_0630, SAR116_1483; aminopeptidase N: SAR116_0100.
  Glutathione <=> Cys-Gly + 5-Oxoproline (R11861, EC 4.3.2.7). Catalysed by glutathione-specific gamma-glutamylcyclotransferase: SAR116_1147.
  Glutathione => Glutathione disulfide. 2 Glutathione + ROOH <=> Glutathione disulfide + H2O + ROH (R12578, EC 1.11.1.27). Catalysed by glutaredoxin/glutathione-dependent peroxiredoxin: SAR116_1109.
  NADP+ => NADPH. Isocitrate + NADP+ <=> 2-Oxoglutarate + CO2 + NADPH + H+ (R00267, EC 1.1.1.42). Catalysed by isocitrate dehydrogenase: SAR116_0090.
  NADP+ => NADPH. beta-D-Glucose 6-phosphate + NADP+ <=> D-Glucono-1,5-lactone 6-phosphate + NADPH + H+ (R02736, EC 1.1.1.363, 1.1.1.49). Catalysed by glucose-6-phosphate 1-dehydrogenase: SAR116_1986.

The pathway described above: Glutathione metabolism - Candidatus Puniceispirillum marinum
KEGG pathway apb00480
Class: Metabolism > Metabolism of other amino acids

[Modules complete in this genome]
  Glutathione biosynthesis, glutamate => glutathione (M00118)
